L-leucine biosynthesis in Allocoprococcus comes

Class: Amino-acid biosynthesis. Proteins placed by automatic annotation (unreviewed entries).

Sub-pathway: L-leucine from 3-methyl-2-oxobutanoate
Step 1 of 4: 2-isopropylmalate synthase (EC 2.3.3.13). Genes: leuA (DWX03_02930, A0A173Y1H2)
  3-methyl-2-oxobutanoate + acetyl-CoA + H2O = (2S)-2-isopropylmalate + CoA + H(+) [RHEA:21524]
Step 2 of 4: 3-isopropylmalate dehydratase (EC 4.2.1.33). Genes: leuC (DWX03_14110, A0A174E7D3), leuD (DWX03_14105, A0A174EBC2), leuC (DWX03_14100, A0A174NP36), leuD (DWX03_14095, A0A412QA97)
  (2R,3S)-3-isopropylmalate = (2S)-2-isopropylmalate [RHEA:32287]
Step 3 of 4: 3-isopropylmalate dehydrogenase (EC 1.1.1.85). Genes: leuB (DWX03_00255, A0A174N0B2)
  (2R,3S)-3-isopropylmalate + NAD(+) = 4-methyl-2-oxopentanoate + CO2 + NADH [RHEA:32271]
Step 4 of 4: branched-chain-amino-acid transaminase (EC 2.6.1.42). Genes: DWX03_01535 (A0A3R5X732)
  L-valine + 2-oxoglutarate = 3-methyl-2-oxobutanoate + L-glutamate [RHEA:24813]
  L-leucine + 2-oxoglutarate = 4-methyl-2-oxopentanoate + L-glutamate [RHEA:18321]
  L-isoleucine + 2-oxoglutarate = (S)-3-methyl-2-oxopentanoate + L-glutamate [RHEA:24801]
